TRNA-queuosine biosynthesis in Algoriphagus aquaeductus

Class: tRNA modification. Proteins placed by automatic annotation (unreviewed entries).

Member: tRNA-guanosine(34) preQ1 transglycosylase (EC 2.4.2.29). Genes: tgt (CLV31_12246, A0A326RVC1)
  7-aminomethyl-7-carbaguanine + guanosine(34) in tRNA = 7-aminomethyl-7-carbaguanosine(34) in tRNA + guanine [RHEA:24104]
Member: S-adenosylmethionine:tRNA ribosyltransferase-isomerase (EC 2.4.99.17). Genes: queA (CLV31_10841, A0A326RQP9), queA (CLV31_11518, A0A326RTX0)
  7-aminomethyl-7-carbaguanosine(34) in tRNA + S-adenosyl-L-methionine = epoxyqueuosine(34) in tRNA + adenine + L-methionine + 2 H(+) [RHEA:32155]
Member: epoxyqueuosine reductase (EC 1.17.99.6). Genes: queG (CLV31_102303, A0A326S4T4)
  epoxyqueuosine(34) in tRNA + AH2 = queuosine(34) in tRNA + A + H2O [RHEA:32159]
